Upstream protein: UPF1
Organism: Homo sapiens
Modification: phosphorylation
Evidence: text mining, prediction, high-throughput screens or automatic expansion of pathway diagrams; not curated as such by hand; the effect may be indirect
Protein name: Regulator of nonsense transcripts 1

Proteins and sites reported downstream:
- UPF1: Ser1084 [Reactome; PMID 21145460]; Ser1089 [Reactome; PMID 21145460]; Ser1107 [Reactome; PMID 21145460]; Ser1127 [Reactome; PMID 21145460]